Pathway: Atrazine degradation - Rhodopseudomonas palustris BisB18
KEGG pathway rpc00791
Organism: Rhodopseudomonas palustris BisB18 (Prokaryotes > Bacteria > Alphaproteobacteria > Rhodopseudomonas)
Derived from the reference map by orthology, which does not show that the pathway is active here.
Class: Metabolism > Xenobiotics biodegradation and metabolism

Reactions
Urea => CO2. Urea + H2O <=> CO2 + 2 Ammonia (R00131, EC 3.5.1.5). Catalysed by urease subunit alpha: RPC_3692; urease subunit beta: RPC_3695; urease subunit gamma: RPC_3696.
Urea => Urea-1-carboxylate. ATP + Urea + HCO3- <=> ADP + Orthophosphate + Urea-1-carboxylate (R00774, EC 6.3.4.6). Catalysed by urea/guanidine carboxylase: RPC_4531.
Urea-1-carboxylate => CO2. Urea-1-carboxylate + H2O <=> 2 CO2 + 2 Ammonia (R00005, EC 3.5.1.54). Catalysed by allophanate hydrolase: RPC_1134.
Urea => HCO3-. Urea + 2 H2O <=> HCO3- + 2 Ammonia (R13420, EC 3.5.1.5). Catalysed by urease subunit alpha: RPC_3692; urease subunit beta: RPC_3695; urease subunit gamma: RPC_3696.
ATP + Guanidine + HCO3- <=> ADP + Orthophosphate + Carboxyguanidine (R13626, EC 6.3.4.26). Catalysed by urea/guanidine carboxylase: RPC_4531.

Compounds on the reference map, across all species
CO2; Urea; HCO3-; Urea-1-carboxylate; Cyanamide; Atrazine; Hydroxyatrazine; N-Isopropylammelide; Cyanuric acid; Biuret; Deisopropylatrazine; Deisopropylhydroxyatrazine; N-Ethylammelide; Deethylatrazine; Deisopropyldeethylatrazine; Ammeline; Ammelide; 2-Chloro-4-hydroxy-6-amino-1,3,5-triazine; Melamine; Cyromazine; N-Cyclopropylammeline; N-Cyclopropylammelide; 1-Carboxybiuret; Urea-1,3-dicarboxylate
